Protein pupylation in Mycobacterium senuense

Class: Protein modification. Proteins placed by automatic annotation (unreviewed entries).

Other members. Genes: pafA (MSEN_11630, A0A7I9XHJ4)
